D-Glutamine and D-glutamate metabolism in unclassified Bacteroides (metagenomic species pangenome msp_0485)
Subsystem of Gut microbiome atlas model msp_0485, a genome-scale metabolic model of unclassified Bacteroides (metagenomic species pangenome msp_0485). It holds 4 reactions.
The model file names no subsystems; reactions are grouped by the subsystem or pathway that their identifiers have in BiGG, VMH, KEGG or MetaCyc, so a group may be only a fragment of its pathway.

- L-Glutamate <=> D-Glutamate in the cytosol. L-Glutamate racemase (EC 5.1.1.3), no gene assigned.
- ATP + D-Glutamate + UDP-N-acetylmuramoyl-L-alanine => ADP + Phosphate + H+ + UDP-N-acetylmuramoyl-L-alanyl-D-glutamate in the cytosol. UDP-N-acetylmuramoyl-L-alanine:D-glutamate ligase(ADP-forming) (EC 6.3.2.9), no gene assigned.
- H2O + D-Glutamine => NH3 + D-Glutamate in the cytosol. D-Glutamine amidohydrolase (EC 3.5.1.2, 3.5.1.35, 3.5.1.38), no gene assigned.
- ATP + L-Alanine + UDP-MurNAc => ADP + Phosphate + H+ + UDP-N-acetylmuramoyl-L-alanine in the cytosol. UDP-N-acetylmuramate:L-alanine ligase (ADP-forming) (EC 6.3.2.8), no gene assigned.